MapMan bin: Cellular respiration > oxidative phosphorylation > cytochrome c reductase complex > component QCR7
Species: Triticum dicoccoides
Database: MapMan bin assignment (PLAZA 5.0)
Identifier: 2.4.3.6
Parent bin: Cellular respiration > oxidative phosphorylation > cytochrome c reductase complex

Genes assigned to this bin (2):
- TRIDC5BG070440
- TRIDC5AG065500
